A KEGG organism pathway
Organism: Haloferax larsenii (Prokaryotes > Archaea > Methanobacteriota > Haloferax)
Genes are placed on KEGG's reference pathway by orthology. The organism may not use every step.

## Reaction sequence 1
1. Pyruvate => (S)-2-Acetolactate. (S)-2-Acetolactate + CO2 <=> 2 Pyruvate (R00226, EC 2.2.1.6). Catalysed by acetolactate synthase I/II/III large subunit: ilvB (KU306_12600), KU306_18795; acetolactate synthase I/III small subunit: ilvN (KU306_12595).
2. (S)-2-Acetolactate <=> 3-Hydroxy-3-methyl-2-oxobutanoic acid (R05071, EC 1.1.1.86). Catalysed by ketol-acid reductoisomerase: ilvC (KU306_12590).
3. 3-Hydroxy-3-methyl-2-oxobutanoic acid <=> (R)-2,3-Dihydroxy-3-methylbutanoate. (R)-2,3-Dihydroxy-3-methylbutanoate + NADP+ <=> 3-Hydroxy-3-methyl-2-oxobutanoic acid + NADPH + H+ (R04440, EC 1.1.1.86). Catalysed by ketol-acid reductoisomerase: ilvC.
Alternative to steps 2-3: (S)-2-Acetolactate => (R)-2,3-Dihydroxy-3-methylbutanoate. (R)-2,3-Dihydroxy-3-methylbutanoate + NADP+ <=> (S)-2-Acetolactate + NADPH + H+ (R04439, EC 1.1.1.86). Catalysed by ketol-acid reductoisomerase: ilvC.
4. (R)-2,3-Dihydroxy-3-methylbutanoate => 3-Methyl-2-oxobutanoic acid. (R)-2,3-Dihydroxy-3-methylbutanoate <=> 3-Methyl-2-oxobutanoic acid + H2O (R04441, EC 4.2.1.9). Catalysed by dihydroxy-acid dehydratase: ilvD (KU306_15425).
5. 3-Methyl-2-oxobutanoic acid => L-Valine. L-Valine + 2-Oxoglutarate <=> 3-Methyl-2-oxobutanoic acid + L-Glutamate (R01214, EC 2.6.1.42). Catalysed by branched-chain amino acid aminotransferase: KU306_06340, KU306_08090.
6. New starting compound: 2-Oxobutanoate => (S)-2-Aceto-2-hydroxybutanoate. Pyruvate + 2-Oxobutanoate <=> (S)-2-Aceto-2-hydroxybutanoate + CO2 (R08648, EC 2.2.1.6). Catalysed by acetolactate synthase I/II/III large subunit: ilvB, KU306_18795; acetolactate synthase I/III small subunit: ilvN.
7. (S)-2-Aceto-2-hydroxybutanoate <=> (R)-3-Hydroxy-3-methyl-2-oxopentanoate (R05069, EC 1.1.1.86). Catalysed by ketol-acid reductoisomerase: ilvC.
8. (R)-3-Hydroxy-3-methyl-2-oxopentanoate <=> (R)-2,3-Dihydroxy-3-methylpentanoate. (R)-2,3-Dihydroxy-3-methylpentanoate + NADP+ <=> (R)-3-Hydroxy-3-methyl-2-oxopentanoate + NADPH + H+ (R05068, EC 1.1.1.86). Catalysed by ketol-acid reductoisomerase: ilvC.
9. (R)-2,3-Dihydroxy-3-methylpentanoate => (S)-3-Methyl-2-oxopentanoic acid. (R)-2,3-Dihydroxy-3-methylpentanoate <=> (S)-3-Methyl-2-oxopentanoic acid + H2O (R05070, EC 4.2.1.9). Catalysed by dihydroxy-acid dehydratase: ilvD.
10. (S)-3-Methyl-2-oxopentanoic acid => L-Isoleucine. L-Isoleucine + 2-Oxoglutarate <=> (S)-3-Methyl-2-oxopentanoic acid + L-Glutamate (R02199, EC 2.6.1.42). Catalysed by branched-chain amino acid aminotransferase: KU306_06340, KU306_08090.

## Reaction sequence 2
1. Pyruvate => (R)-2-Methylmalate. Acetyl-CoA + Pyruvate + H2O <=> (R)-2-Methylmalate + CoA (R07399, EC 2.3.3.21). Catalysed by (R)-citramalate synthase: KU306_07810.
2. (R)-2-Methylmalate => 2-Methylmaleate. (R)-2-Methylmalate <=> 2-Methylmaleate + H2O (R03896, EC 4.2.1.35). Catalysed by 3-isopropylmalate/(R)-2-methylmalate dehydratase large subunit: leuC (KU306_12580); 3-isopropylmalate/(R)-2-methylmalate dehydratase small subunit: leuD (KU306_12575).
3. 2-Methylmaleate => D-erythro-3-Methylmalate. 2-Methylmaleate + H2O <=> D-erythro-3-Methylmalate (R03898, EC 4.2.1.35). Catalysed by 3-isopropylmalate/(R)-2-methylmalate dehydratase large subunit: leuC; 3-isopropylmalate/(R)-2-methylmalate dehydratase small subunit: leuD.
4. D-erythro-3-Methylmalate => 2-Oxobutanoate. 2-Oxobutanoate + CO2 + NADH + H+ <=> D-erythro-3-Methylmalate + NAD+ (R00994, EC 1.1.1.85). Catalysed by 3-isopropylmalate dehydrogenase: leuB (KU306_12570).

## Reaction sequence 3
1. 3-Methyl-2-oxobutanoic acid + Acetyl-CoA => alpha-Isopropylmalate. alpha-Isopropylmalate + CoA <=> Acetyl-CoA + 3-Methyl-2-oxobutanoic acid + H2O (R01213, EC 2.3.3.13). Catalysed by 2-isopropylmalate synthase: KU306_12605.
2. alpha-Isopropylmalate <=> (2R,3S)-3-Isopropylmalate. alpha-Isopropylmalate <=> 2-Isopropylmaleate + H2O (R03968, EC 4.2.1.33). Catalysed by 3-isopropylmalate/(R)-2-methylmalate dehydratase large subunit: leuC; 3-isopropylmalate/(R)-2-methylmalate dehydratase small subunit: leuD. Then: (2R,3S)-3-Isopropylmalate <=> 2-Isopropylmaleate + H2O (R04001, EC 4.2.1.33). Catalysed by 3-isopropylmalate/(R)-2-methylmalate dehydratase large subunit: leuC; 3-isopropylmalate/(R)-2-methylmalate dehydratase small subunit: leuD.
3. (2R,3S)-3-Isopropylmalate => 4-Methyl-2-oxopentanoate. (2R,3S)-3-Isopropylmalate + NAD+ <=> (2S)-2-Isopropyl-3-oxosuccinate + NADH + H+ (R04426, EC 1.1.1.85). Catalysed by 3-isopropylmalate dehydrogenase: leuB. Then: 4-Methyl-2-oxopentanoate + CO2 <=> (2S)-2-Isopropyl-3-oxosuccinate (R01652). Non-enzymatic.

## Further reactions
L-Threonine => 2-Oxobutanoate. L-Threonine <=> 2-Oxobutanoate + Ammonia (R00996, EC 4.3.1.19). Catalysed by threonine dehydratase: ilvA (KU306_06905).
L-Leucine <=> 4-Methyl-2-oxopentanoate. L-Leucine + 2-Oxoglutarate <=> 4-Methyl-2-oxopentanoate + L-Glutamate (R01090, EC 2.6.1.42). Catalysed by branched-chain amino acid aminotransferase: KU306_06340, KU306_08090.

Name of this pathway: Valine, leucine and isoleucine biosynthesis - Haloferax larsenii
KEGG pathway hls00290
Class: Metabolism > Amino acid metabolism

## Modules complete in this genome
Valine/isoleucine biosynthesis, pyruvate => valine / 2-oxobutanoate => isoleucine (M00019)
Isoleucine biosynthesis, pyruvate => 2-oxobutanoate (M00535)
Isoleucine biosynthesis, threonine => 2-oxobutanoate => isoleucine (M00570)
Leucine biosynthesis, 2-oxoisovalerate => 2-oxoisocaproate (M00432)
